A KEGG organism pathway
Organism: Boleophthalmus pectinirostris (great blue-spotted mudskipper) (Eukaryotes > Animals > Fishes > other Teleostei)
The steps and any description are KEGG's general ones. This genome's genes are matched to them by orthology.

Reactions:
* Malonyl-[acp] methyl ester => 3-Ketoglutaryl-[acp] methyl ester. Malonyl-[acp] methyl ester + Malonyl-[acyl-carrier protein] <=> 3-Ketoglutaryl-[acp] methyl ester + CO2 + Acyl-carrier protein (R10115, EC 2.3.1.179). Catalysed by 3-oxoacyl-[acyl-carrier-protein] synthase II: oxsm (110153770).
* Glutaryl-[acp] methyl ester => 3-Ketopimeloyl-[acp] methyl ester. Glutaryl-[acp] methyl ester + Malonyl-[acyl-carrier protein] <=> 3-Ketopimeloyl-[acp] methyl ester + CO2 + Acyl-carrier protein (R10119, EC 2.3.1.179). Catalysed by 3-oxoacyl-[acyl-carrier-protein] synthase II: oxsm.
* Biotin => Biotinyl-5'-AMP. ATP + Biotin <=> Diphosphate + Biotinyl-5'-AMP (R01074, EC 6.3.4.10, 6.3.4.11, 6.3.4.15, 6.3.4.9). Catalysed by biotin---protein ligase: hlcs (110170317).
* Biotinyl-5'-AMP => Holo-[carboxylase]. Biotinyl-5'-AMP + Apo-[carboxylase] <=> AMP + Holo-[carboxylase] (R05145, EC 6.3.4.10, 6.3.4.11, 6.3.4.15, 6.3.4.9). Catalysed by biotin---protein ligase: hlcs.
* Biocytin => L-Lysine + Biotin. Biocytin + H2O <=> Biotin + L-Lysine (R01077, EC 3.5.1.12). Catalysed by biotinidase: btd (110175184).

This pathway is Biotin metabolism - Boleophthalmus pectinirostris (great blue-spotted mudskipper).
KEGG pathway bpec00780
Class: Metabolism > Metabolism of cofactors and vitamins

Biotin (vitamin H or vitamin B7) is the essential cofactor of biotin-dependent carboxylases, such as pyruvate carboxylase and acetyl-CoA carboxylase. Mammals cannot synthesize biotin, while in bacteria, fungi, and plants it is synthesized from pimelate thioester through different pathways. In E. coli and many organisms, pimelate thioester is derived from malonyl-ACP. The pathway starts with the methylation to malonyl-ACP methyl ester, followed by the fatty acid chain elongation cycle to form pimeloyl-ACP methyl ester, which is then demethylated to form pimeloyl-ACP. Pimeloyl-ACP is converted to biotin through the final four steps in the biotin bicyclic ring assembly, which are conserved among biotin-producing organisms. In B. subtilis, biotin is derived from pimeloyl-ACP formed by oxidative cleavage of long-chain acyl-ACPs. Some bacteria synthesize biotin from pimeloyl-CoA derived from pimelate. Biotin is covalently attached to biotin-dependent carboxylase by biotin protein ligase, also known as holocarboxylase synthase in mammals, to form an active holocarboxylase. After degradation of the biotinylated carboxylase into biocytin, it is further degraded by biotinidase to release free biotin, which is recycled in holocarboxylase synthesis. Biotin is catabolized by beta-oxidation of the valeric acid side chain or oxidation of sulfur in the heterocyclic ring.
